A KEGG organism pathway
Organism: Enterobacter chengduensis (Prokaryotes > Bacteria > Enterobacteria > Enterobacter)
Genes are placed on KEGG's reference pathway by orthology. The organism may not use every step.

Reactions
- Geraniol => Geranial. Geraniol + NADP+ <=> Geranial + NADPH + H+ (R03581, EC 1.1.1.183). Catalysed by alcohol/geraniol dehydrogenase (NADP+): FY206_21955.
- 7-Methyl-3-oxo-6-octenoyl-CoA => 5-Methylhex-4-enoyl-CoA. 7-Methyl-3-oxo-6-octenoyl-CoA + CoA <=> 5-Methylhex-4-enoyl-CoA + Acetyl-CoA (R08091, EC 2.3.1.16). Catalysed by acetyl-CoA acyltransferase: fadI (FY206_17415), fadA (FY206_23410).
- (2E)-5-Methylhexa-2,4-dienoyl-CoA => 3-Hydroxy-5-methylhex-4-enoyl-CoA. (2E)-5-Methylhexa-2,4-dienoyl-CoA + H2O <=> 3-Hydroxy-5-methylhex-4-enoyl-CoA (R08093, EC 4.2.1.17). Catalysed by enoyl-CoA hydratase: FY206_11735; 3-hydroxyacyl-CoA dehydrogenase / enoyl-CoA hydratase / 3-hydroxybutyryl-CoA epimerase: fadJ (FY206_17410); 3-hydroxyacyl-CoA dehydrogenase / enoyl-CoA hydratase / 3-hydroxybutyryl-CoA epimerase / enoyl-CoA isomerase: fadB (FY206_23405).
- 3-Hydroxy-5-methylhex-4-enoyl-CoA => 5-Methyl-3-oxo-4-hexenoyl-CoA. 3-Hydroxy-5-methylhex-4-enoyl-CoA + NAD+ <=> 5-Methyl-3-oxo-4-hexenoyl-CoA + NADH + H+ (R08094, EC 1.1.1.35). Catalysed by 3-hydroxyacyl-CoA dehydrogenase / enoyl-CoA hydratase / 3-hydroxybutyryl-CoA epimerase: fadJ; 3-hydroxyacyl-CoA dehydrogenase / enoyl-CoA hydratase / 3-hydroxybutyryl-CoA epimerase / enoyl-CoA isomerase: fadB.
- 5-Methyl-3-oxo-4-hexenoyl-CoA => 3-Methylcrotonyl-CoA. 5-Methyl-3-oxo-4-hexenoyl-CoA + CoA <=> 3-Methylcrotonyl-CoA + Acetyl-CoA (R08095, EC 2.3.1.16). Catalysed by acetyl-CoA acyltransferase: fadI, fadA.
- cis-2-Methyl-5-isopropylhexa-2,5-dienoyl-CoA => 3-Hydroxy-2,6-dimethyl-5-methylene-heptanoyl-CoA. cis-2-Methyl-5-isopropylhexa-2,5-dienoyl-CoA + H2O <=> 3-Hydroxy-2,6-dimethyl-5-methylene-heptanoyl-CoA (R06411, EC 4.2.1.17). Catalysed by enoyl-CoA hydratase: FY206_11735; 3-hydroxyacyl-CoA dehydrogenase / enoyl-CoA hydratase / 3-hydroxybutyryl-CoA epimerase: fadJ; 3-hydroxyacyl-CoA dehydrogenase / enoyl-CoA hydratase / 3-hydroxybutyryl-CoA epimerase / enoyl-CoA isomerase: fadB.
- trans-2-Methyl-5-isopropylhexa-2,5-dienoyl-CoA => 3-Hydroxy-2,6-dimethyl-5-methylene-heptanoyl-CoA. trans-2-Methyl-5-isopropylhexa-2,5-dienoyl-CoA + H2O <=> 3-Hydroxy-2,6-dimethyl-5-methylene-heptanoyl-CoA (R06412, EC 4.2.1.17). Catalysed by enoyl-CoA hydratase: FY206_11735; 3-hydroxyacyl-CoA dehydrogenase / enoyl-CoA hydratase / 3-hydroxybutyryl-CoA epimerase: fadJ; 3-hydroxyacyl-CoA dehydrogenase / enoyl-CoA hydratase / 3-hydroxybutyryl-CoA epimerase / enoyl-CoA isomerase: fadB.
- Nerol => cis-Citral. Nerol + NADP+ <=> cis-Citral + NADPH + H+ (R08083, EC 1.1.1.183). Catalysed by alcohol/geraniol dehydrogenase (NADP+): FY206_21955.

The pathway described above: Pinene, camphor and geraniol degradation - Enterobacter chengduensis
KEGG pathway echg00907
Class: Metabolism > Metabolism of terpenoids and polyketides
